One subsystem of EMBL GEMs Hirschia maritima DSM 19733, a genome-scale metabolic model of Hirschia maritima DSM 19733: 4 reactions and 4 genes.
The model file names no subsystems; reactions are grouped by the subsystem or pathway that their identifiers have in BiGG, VMH, KEGG or MetaCyc, so a group may be only a fragment of its pathway.

1. L-alanine dehydrogenase, EC 1.4.1.1
   L-Alanine + H2O + NAD+ → H+ + NADH + Ammonium + Pyruvate  (cytosol)
   Genes: WP_018997972.1

2. Carboxyspermidine dehydrogenase, EC 1.5.1.43
   L-Aspartate 4-semialdehyde + H+ + NADPH + Putrescine → H2O + NADP+ + Carboxyspermidine  (cytosol)
   Genes: WP_026296858.1

3. Carboxynorspermidine decarboxylase, EC 4.1.1.96
   H+ + Carboxyspermidine → CO2 + Spermidine  (cytosol)
   Genes: WP_018998269.1

4. Ornithine transacetylase, EC 2.3.1.35
   N2-Acetyl-L-ornithine + L-Glutamate ⇌ N-Acetyl-L-glutamate + Ornithine  (cytosol)
   Genes: WP_018998295.1

Genes: WP_018997972.1, WP_018998269.1, WP_026296858.1, WP_018998295.1

Subsystem: Amino Acid Metabolism